EMBL GEMs Erwinia tracheiphila PSU 1: Lipopolysaccharide Biosynthesis / Recycling
Organism: Erwinia tracheiphila PSU 1
59 reactions and 46 genes.
The model file names no subsystems; reactions are grouped by the subsystem or pathway that their identifiers have in BiGG, VMH, KEGG or MetaCyc, so a group may be only a fragment of its pathway.

reaction | equation | compartment | EC | gene rule | PMID
ECAtpp: Enterobacterial common antigen transferase (flippase, cytoplasm to periplasm) | Undecaprenyl-diphospho N-acetylglucosamine-N-acetylmannosaminuronate-N-acetamido-4,6-dideoxy-D-galactose [cytosol] => Undecaprenyl-diphospho N-acetylglucosamine-N-acetylmannosaminuronate-N-acetamido-4,6-dideoxy-D-galactose [periplasm] | several | - | WP_016192339.1 | -
ECAP1pp: Enterobacterial common antigen polymerase (periplasm) | 2 Undecaprenyl-diphospho N-acetylglucosamine-N-acetylmannosaminuronate-N-acetamido-4,6-dideoxy-D-galactose => (enterobacterial common antigen)x2 undecaprenyl-diphosphate + H+ + Undecaprenyl diphosphate | periplasm | - | WP_016192337.1 and WP_016192344.1 | -
ECAP2pp: Enterobacterial common antigen polymerase (periplasm) | (enterobacterial common antigen)x2 undecaprenyl-diphosphate + Undecaprenyl-diphospho N-acetylglucosamine-N-acetylmannosaminuronate-N-acetamido-4,6-dideoxy-D-galactose => (enterobacterial common antigen)x3 undecaprenyl-diphosphate + H+ + Undecaprenyl diphosphate | periplasm | - | WP_016192337.1 and WP_016192344.1 | -
ECAP3pp: Enterobacterial common antigen polymerase (periplasm) | (enterobacterial common antigen)x3 undecaprenyl-diphosphate + Undecaprenyl-diphospho N-acetylglucosamine-N-acetylmannosaminuronate-N-acetamido-4,6-dideoxy-D-galactose => (enterobacterial common antigen)x4 undecaprenyl-diphosphate + H+ + Undecaprenyl diphosphate | periplasm | - | WP_016192337.1 and WP_016192344.1 | -
ECA4OALpp: Enterobacterial common antigen (x4) O-antigen ligase (periplasm) | Core oligosaccharide lipid A + (enterobacterial common antigen)x4 undecaprenyl-diphosphate => (enterobacterial common antigen)x4 core oligosaccharide lipid A + H+ + Undecaprenyl diphosphate | periplasm | - | WP_016191603.1 | -
ECA4COLIPAabctex: Enterobacterial common antigen (x4) core oligosaccharide lipid A transport via ABC system (periplasm to extracellular) | ATP [cytosol] + H2O [cytosol] + (enterobacterial common antigen)x4 core oligosaccharide lipid A [periplasm] => ADP [cytosol] + H+ [cytosol] + Phosphate [cytosol] + (enterobacterial common antigen)x4 core oligosaccharide lipid A [extracellular space] | several | - | WP_016190498.1 and WP_016190499.1 and WP_016190568.1 and WP_016190569.1 and WP_016190570.1 | -
K2L4Aabctex: KDO(2)-lipid IV A transport via ABC system (periplasm to extracellular) | ATP [cytosol] + H2O [cytosol] + KDO(2)-lipid IV(A) [periplasm] => ADP [cytosol] + H+ [cytosol] + Phosphate [cytosol] + KDO(2)-lipid IV(A) [extracellular space] | several | - | WP_016190498.1 and WP_016190499.1 and WP_016190568.1 and WP_016190569.1 and WP_016190570.1 | -
KDOPS: 3-deoxy -D-manno-octulosonic -acid 8-phosphate synthase | D-Arabinose 5-phosphate + H2O + Phosphoenolpyruvate => 3-Deoxy-D-manno-octulosonate 8-phosphate + Phosphate | cytosol | 2.5.1.55 | WP_016189467.1 | -
KDOPP: 3-deoxy-manno-octulosonate-8-phosphatase | H2O + 3-Deoxy-D-manno-octulosonate 8-phosphate => 3-Deoxy-D-manno-2-octulosonate + Phosphate | cytosol | 3.1.3.45 | WP_016190567.1 | -
KDOCT2: 3-deoxy-manno-octulosonate cytidylyltransferase | CTP + 3-Deoxy-D-manno-2-octulosonate => CMP-3-deoxy-D-manno-octulosonate + Diphosphate | cytosol | 2.7.7.38 | WP_016189657.1 | -
MOAT: 3-deoxy-D-manno-octulosonic acid transferase | CMP-3-deoxy-D-manno-octulosonate + 2,3,2'3'-Tetrakis(beta-hydroxymyristoyl)-D-glucosaminyl-1,6-beta-D-glucosamine 1,4'-bisphosphate => CMP + H+ + KDO-lipid IV(A) | cytosol | 2.4.99.12 | WP_016191310.1 | -
MOAT2: 3-deoxy-D-manno-octulosonic acid transferase | CMP-3-deoxy-D-manno-octulosonate + KDO-lipid IV(A) => CMP + H+ + KDO(2)-lipid IV(A) | cytosol | 2.4.99.13 | WP_016191310.1 | -
EDTXS1: Endotoxin Synthesis (lauroyl transferase) | Dodecanoyl-ACP (n-C12:0ACP) + KDO(2)-lipid IV(A) => Acyl carrier protein + KDO(2)-lipid IV(A) with laurate | cytosol | 2.3.1.241 | WP_016189557.1 | -
UAGAAT: UDP-N-acetylglucosamine acyltransferase | (R)-3-Hydroxytetradecanoyl-[acyl-carrier protein] + UDP-N-acetyl-D-glucosamine <=> Acyl carrier protein + UDP-3-O-(3-hydroxytetradecanoyl)-N-acetylglucosamine | cytosol | 2.3.1.129 | WP_016190329.1 or (WP_016190329.1 and WP_016192156.1) | -
UHGADA: UDP-3-O-acetylglucosamine deacetylase | H2O + UDP-3-O-(3-hydroxytetradecanoyl)-N-acetylglucosamine => Acetate + UDP-3-O-(3-hydroxytetradecanoyl)-D-glucosamine | cytosol | 3.5.1.108 | WP_016190971.1 | -
U23GAAT: UDP-3-O-(3-hydroxymyristoyl)glucosamine acyltransferase | (R)-3-Hydroxytetradecanoyl-[acyl-carrier protein] + UDP-3-O-(3-hydroxytetradecanoyl)-D-glucosamine => Acyl carrier protein + H+ + UDP-2,3-bis(3-hydroxytetradecanoyl)glucosamine | cytosol | 2.3.1.191 | WP_016190331.1 | -
LPADSS: Lipid A disaccaride synthase | 2,3-Bis(3-hydroxytetradecanoyl)-beta-D-glucosaminyl 1-phosphate + UDP-2,3-bis(3-hydroxytetradecanoyl)glucosamine => H+ + Lipid A Disaccharide + UDP | cytosol | 2.4.1.182 | WP_016190328.1 | -
TDSK: Tetraacyldisaccharide 4'kinase | ATP + Lipid A Disaccharide => ADP + H+ + 2,3,2'3'-Tetrakis(beta-hydroxymyristoyl)-D-glucosaminyl-1,6-beta-D-glucosamine 1,4'-bisphosphate | cytosol | 2.7.1.130 | WP_016189661.1 | -
USHD: UDP-sugar hydrolase | H2O + UDP-2,3-bis(3-hydroxytetradecanoyl)glucosamine => 2 H+ + 2,3-Bis(3-hydroxytetradecanoyl)-beta-D-glucosaminyl 1-phosphate + UMP | cytosol | 3.6.1.54 | WP_016191613.1 or WP_016192220.1 | -
EDTXS2: Endotoxin Synthesis (myristoyl transferase) | KDO(2)-lipid IV(A) with laurate + Myristoyl-ACP (n-C14:0ACP) => Acyl carrier protein + KDO(2)-lipid (A) | cytosol | 2.3.1.243 | WP_020323266.1 | -
HEPT1: Heptosyltransferase I (LPS core synthesis) | ADP-L-glycero-D-manno-heptose + KDO(2)-lipid (A) => ADP + H+ + Heptosyl-kdo2-lipidA | cytosol | 2.4 | WP_016191302.1 | -
HEPT2: Heptosyltransferase II (LPS core synthesis) | ADP-L-glycero-D-manno-heptose + Heptosyl-kdo2-lipidA => ADP + H+ + Heptosyl-heptosyl-kdo2-lipidA | cytosol | 2 | WP_016191301.1 or WP_016191861.1 | -
HEPK1: LPS heptose kinase I (LPS core synthesis) | ATP + Heptosyl-heptosyl-kdo2-lipidA => ADP + H+ + Phospho-heptosyl-heptosyl-kdo2-lipidA | cytosol | - | - | -
HEPT3: Heptosyltransferase III (LPS core synthesis) | ADP-L-glycero-D-manno-heptose + Phospho-heptosyl-heptosyl-kdo2-lipidA => ADP + H+ + Heptosyl-phospho-heptosyl-heptosyl-kdo2-lipidA | cytosol | - | WP_016191308.1 | -
HEPK2: LPS heptose kinase II (LPS core synthesis) | ATP + Heptosyl-phospho-heptosyl-heptosyl-kdo2-lipidA => ADP + H+ + Phospho-heptosyl-phospho-heptosyl-heptosyl-kdo2-lipidA | cytosol | - | - | -
MOAT3C: 3-deoxy-D-manno-octulosonic acid transferase III (LPS core biosynthesis) | CMP-3-deoxy-D-manno-octulosonate + Phospho-heptosyl-phospho-heptosyl-heptosyl-kdo2-lipidA => CMP + H+ + Kdo-phospho-heptosyl-phospho-heptosyl-heptosyl-kdo2-lipidA | cytosol | - | - | -
RHAT1: Rhamnosyltransferase I (LPS core biosynthesis) | DTDP-L-rhamnose + Kdo-phospho-heptosyl-phospho-heptosyl-heptosyl-kdo2-lipidA => DTDP + H+ + Inner core oligosaccharide lipid A (E coli) | cytosol | - | - | -
GLCTR1: Glucosyltransferase I (LPS core synthesis) | Inner core oligosaccharide lipid A (E coli) + UDPglucose => Glucosyl-inner core oligosaccharide lipid A + H+ + UDP | cytosol | - | WP_016191309.1 | -
GALT1: Galactosyltransferase I (LPS core synthesis) | Glucosyl-inner core oligosaccharide lipid A + UDPglucose => Galactosyl-glucosyl-inner core oligosaccharide lipid A + H+ + UDP | cytosol | - | - | -
GLCTR2: Glucosyltransferase II (LPS core synthesis) | Galactosyl-glucosyl-inner core oligosaccharide lipid A + UDPglucose => Glucosyl-galactosyl-glucosyl-inner core oligosaccharide lipid A + H+ + UDP | cytosol | - | - | -
GLCTR3: Glucosyltransferase III (LPS core synthesis) | Glucosyl-galactosyl-glucosyl-inner core oligosaccharide lipid A + UDPglucose => Glucosyl-glucosyl-galactosyl-glucosyl-inner core oligosaccharide lipid A + H+ + UDP | cytosol | - | WP_016192034.1 | -
HEPT4: Heptosyltransferase IV (LPS core synthesis) | ADP-L-glycero-D-manno-heptose + Glucosyl-glucosyl-galactosyl-glucosyl-inner core oligosaccharide lipid A => ADP + Core oligosaccharide lipid A + H+ | cytosol | 2.4.1.56 | - | -
COLIPAabcpp: Core oligosaccharide lipid A transport via ABC system (periplasm) | ATP [cytosol] + Core oligosaccharide lipid A [cytosol] + H2O [cytosol] => ADP [cytosol] + H+ [cytosol] + Phosphate [cytosol] + Core oligosaccharide lipid A [periplasm] | several | - | WP_016189662.1 | -
COLIPAabctex: Core oligosaccharide lipid A transport via ABC system (periplasm to extracellular) | ATP [cytosol] + H2O [cytosol] + Core oligosaccharide lipid A [periplasm] => ADP [cytosol] + H+ [cytosol] + Phosphate [cytosol] + Core oligosaccharide lipid A [extracellular space] | several | - | WP_016190498.1 and WP_016190499.1 and WP_016190568.1 and WP_016190569.1 and WP_016190570.1 | -
LIPAHT2ex: Core oligosaccharide lipid A:hexadecanoate transferase (n-C16:0) (extracellular membrane) | Core oligosaccharide lipid A + H+ + Hexadecanoate (n-C16:0) => H2O + Hepta-acylated core oligosaccharide lipid A (E. coli) | extracellular space | - | WP_082103735.1 | -
LA4NTpp: 4-amino-4-deoxy-L-arabinotransferase (LPS lipid A modification, periplasmic face of membrane)) | Core oligosaccharide lipid A + Undecaprenyl phosphate-4-amino-4-deoxy-L-arabinose => 4-Amino-4-deoxy-L-arabinose modified core oligosaccharide lipid A + Undecaprenyl phosphate | periplasm | - | WP_016191884.1 | -
ACOLIPAabctex: Arabinose modified core oligosaccharide lipid A transport via ABC system (periplasm to extracellular) | ATP [cytosol] + H2O [cytosol] + 4-Amino-4-deoxy-L-arabinose modified core oligosaccharide lipid A [periplasm] => ADP [cytosol] + H+ [cytosol] + Phosphate [cytosol] + 4-Amino-4-deoxy-L-arabinose modified core oligosaccharide lipid A [extracellular space] | several | - | WP_016190498.1 and WP_016190499.1 and WP_016190568.1 and WP_016190569.1 and WP_016190570.1 | -
UDCPPtppi: Undecaprenyl phosphate transport (cytoplasm to periplasm) | Undecaprenyl phosphate [periplasm] => Undecaprenyl phosphate [cytosol] | several | - | - | -
UPLA4FNT: Undecaprenyl phosphate-L-Ara4FN transferase | Undecaprenyl phosphate + Uridine 5''-diphospho-{beta}-4-deoxy-4-formamido-L-arabinose => Undecaprenyl phosphate-4-amino-4-formyl-L-arabinose + UDP | cytosol | - | WP_016191881.1 | -
UPLA4FNF: Undecaprenyl phosphate-L-Ara4FN formylase | H2O + Undecaprenyl phosphate-4-amino-4-formyl-L-arabinose => Formate + Undecaprenyl phosphate-4-amino-4-deoxy-L-arabinose | cytosol | - | WP_016191883.1 | -
ULA4Ntppi: Transport (cytoplasm to periplasm) | Undecaprenyl phosphate-4-amino-4-deoxy-L-arabinose [cytosol] => Undecaprenyl phosphate-4-amino-4-deoxy-L-arabinose [periplasm] | several | - | WP_016191885.1 and WP_016191886.1 | -
LIPAabcpp: Lipid A transport via ABC system (periplasm) | ATP [cytosol] + H2O [cytosol] + KDO(2)-lipid (A) [cytosol] => ADP [cytosol] + H+ [cytosol] + Phosphate [cytosol] + KDO(2)-lipid (A) [periplasm] | several | - | WP_016189662.1 or WP_016191651.1 | -
LIPAabctex: Lipid A transport via ABC system (periplasm to extracellular) | ATP [cytosol] + H2O [cytosol] + KDO(2)-lipid (A) [periplasm] => ADP [cytosol] + H+ [cytosol] + Phosphate [cytosol] + KDO(2)-lipid (A) [extracellular space] | several | - | WP_016190498.1 and WP_016190499.1 and WP_016190568.1 and WP_016190569.1 and WP_016190570.1 | -
LIPAHTex: Lipid A:hexadecanoate transferase (n-C16:0) (extracellular membrane) | H+ + Hexadecanoate (n-C16:0) + KDO(2)-lipid (A) => H2O + Hepta-acylated KDO(2)-lipid (A) | extracellular space | - | WP_082103735.1 | -
PETNT161pp: Phosphoethanolamine transferase (c-C16:1) | KDO(2)-lipid (A) + Phosphatidylethanolamine (dihexadec-9enoyl, n-C16:1) => 1,2-Diacyl-sn-glycerol (dihexadec-9-enoyl, n-C16:1) + Phosphoethanolamine KDO(2)-lipid (A) | periplasm | - | WP_016192589.1 | -
ENLIPAabctex: Phosphoethanolamine lipid A transport via ABC system (periplasm to extracellular) | ATP [cytosol] + H2O [cytosol] + Phosphoethanolamine KDO(2)-lipid (A) [periplasm] => ADP [cytosol] + H+ [cytosol] + Phosphate [cytosol] + Phosphoethanolamine KDO(2)-lipid (A) [extracellular space] | several | - | WP_016190498.1 and WP_016190499.1 and WP_016190568.1 and WP_016190569.1 and WP_016190570.1 | -
PETNT181pp: Phosphoethanolamine transferase (c-C16:1) | KDO(2)-lipid (A) + Phosphatidylethanolamine (dioctadec-11-enoyl, n-C18:1) => 1,2-Diacyl-sn-glycerol (dioctadec-11-enoyl, n-C18:1) + Phosphoethanolamine KDO(2)-lipid (A) | periplasm | - | WP_016192589.1 | -
EDTXS3: Endotoxin Synthesis (palmitoleoyl ACP) | Cis-hexadec-9-enoyl-[acyl-carrier protein] (n-C16:1) + KDO(2)-lipid IV(A) => Acyl carrier protein + KDO(2)-lipid IV(A) with palmitoleoyl | cytosol | - | - | -
EDTXS4: Endotoxin Synthesis (myristoyl transferase) | KDO(2)-lipid IV(A) with palmitoleoyl + Myristoyl-ACP (n-C14:0ACP) => Acyl carrier protein + Cold adapted KDO(2)-lipid (A) | cytosol | - | WP_020323266.1 | -
LIPACabcpp: Lipid (cold) A transport via ABC system (periplasm) | ATP [cytosol] + H2O [cytosol] + Cold adapted KDO(2)-lipid (A) [cytosol] => ADP [cytosol] + H+ [cytosol] + Phosphate [cytosol] + Cold adapted KDO(2)-lipid (A) [periplasm] | several | - | WP_016189662.1 | -
CLIPAabctex: Cold lipid A transport via ABC system (periplasm to extracellular) | ATP [cytosol] + H2O [cytosol] + Cold adapted KDO(2)-lipid (A) [periplasm] => ADP [cytosol] + H+ [cytosol] + Phosphate [cytosol] + Cold adapted KDO(2)-lipid (A) [extracellular space] | several | - | WP_016190498.1 and WP_016190499.1 and WP_016190568.1 and WP_016190569.1 and WP_016190570.1 | -
S7PI: Sedoheptulose 7-phosphate isomerase | Sedoheptulose 7-phosphate => D-Glycero-D-manno-heptose 7-phosphate | cytosol | 5.3.1.28 | WP_016190819.1 or WP_016191602.1 or WP_016193132.1 | -
GMHEPK: D-glycero-D-manno-heptose 7-phosphate kinase | ATP + D-Glycero-D-manno-heptose 7-phosphate => ADP + D-Glycero-D-manno-heptose 1,7-bisphosphate + H+ | cytosol | - | WP_016190465.1 | -
GMHEPPA: D-glycero-D-manno-heptose 1,7-bisphosphate phosphatase | D-Glycero-D-manno-heptose 1,7-bisphosphate + H2O => D-Glycero-D-manno-heptose 1-phosphate + Phosphate | cytosol | - | WP_016190311.1 | -
GMHEPAT: D-glycero-D-manno-hepose 1-phosphate adenyltransferase | ATP + D-Glycero-D-manno-heptose 1-phosphate + H+ => ADP-D-glycero-D-manno-heptose + Diphosphate | cytosol | 2.7.7.70 | WP_016190465.1 | -
AGMHE: ADP-D-glycero-D-manno-heptose epimerase | ADP-D-glycero-D-manno-heptose => ADP-L-glycero-D-manno-heptose | cytosol | 5.1.3.20 | WP_016191300.1 | -
UDPGDC: UDP-glucuronate C-4'' decarboxylase | NAD+ + UDP-D-glucuronate => CO2 + NADH + UDP-4-keto-pyranose | cytosol | 1.1.1.305 | WP_016191882.1 | -
UDPKAAT: UDP-4''-ketopentose:UDP-4-amino-4-deoxy-L-arabinose aminotransferase | L-Glutamate + UDP-4-keto-pyranose <=> 2-Oxoglutarate + Uridine 5''-diphospho-{beta}-4-deoxy-4-amino-L-arabinose | cytosol | 2.6.1.87 | WP_016191880.1 | -
ULA4NFT: UDP-L-Ara4N formyltransferase | 10-Formyltetrahydrofolate + Uridine 5''-diphospho-{beta}-4-deoxy-4-amino-L-arabinose => H+ + 5,6,7,8-Tetrahydrofolate + Uridine 5''-diphospho-{beta}-4-deoxy-4-formamido-L-arabinose | cytosol | 2.1.2.13 | WP_016191882.1 | -